Betaine biosynthesis via choline pathway in Skermanella stibiiresistens SB22

Class: Amine and polyamine biosynthesis. Proteins placed by automatic annotation (unreviewed entries).

Sub-pathway: betaine from betaine aldehyde
Step 1 of 1: betaine-aldehyde dehydrogenase (EC 1.2.1.8); choline dehydrogenase (EC 1.1.99.1). Genes: betA (N825_01995, W9HFL2)
  betaine aldehyde + NAD(+) + H2O = glycine betaine + NADH + 2 H(+) [RHEA:15305]
  choline + A = betaine aldehyde + AH2 [RHEA:17433]
Step 1 of 1: betaine-aldehyde dehydrogenase (EC 1.2.1.8). Genes: betB (N825_01990, W9HDA8)
  betaine aldehyde + NAD(+) + H2O = glycine betaine + NADH + 2 H(+) [RHEA:15305]
  betaine aldehyde + NADP(+) + H2O = glycine betaine + NADPH + 2 H(+) [RHEA:30067]

Not placed at a step:
Other members. Genes: betI (N825_01980, W9H8T2)
